Pyruvate metabolism in Pantoea rwandensis ND04
Subsystem of EMBL GEMs Pantoea rwandensis ND04, a genome-scale metabolic model of Pantoea rwandensis ND04. It holds 13 reactions and 19 genes.
The model file names no subsystems; reactions are grouped by the subsystem or pathway that their identifiers have in BiGG, VMH, KEGG or MetaCyc, so a group may be only a fragment of its pathway.

1. Acetate kinase, EC 2.7.2.15
   Acetate + ATP ⇌ Acetyl phosphate + ADP  (cytosol)
   Genes: WP_038645725.1 or WP_038646529.1

2. Phosphotransacetylase, EC 2.3.1.8
   Acetyl-CoA + Phosphate ⇌ Acetyl phosphate + CoA  (cytosol)
   Genes: WP_038645722.1

3. Acetyl-CoA synthetase, EC 6.2.1.1
   Acetate + ATP + CoA → Acetyl-CoA + AMP + Diphosphate  (cytosol)
   Genes: WP_038643602.1

4. Acetaldehyde dehydrogenase (acetylating), EC 1.2.1.10
   Acetaldehyde + CoA + NAD+ ⇌ Acetyl-CoA + H+ + NADH  (cytosol)
   Genes: WP_038646653.1 or WP_038648368.1

5. Acetaldehyde dehydrogenase
   Acetyl-CoA + 2 H+ + 2 NADH → CoA + Ethanol + 2 NAD+  (cytosol)
   Genes: WP_038646653.1

6. Alcohol dehydrogenase (ethanol), EC 1.1.1.71
   Ethanol + NAD+ ⇌ Acetaldehyde + H+ + NADH  (cytosol)
   Genes: WP_034831060.1 or WP_038644886.1 or WP_038645848.1 or WP_038646653.1 or WP_038648368.1

7. Alcohol dehydrogenase  reverse rxn  acetaldehyde   ethanol, EC 1.1.1.71
   Acetaldehyde + H+ + NADH → Ethanol + NAD+  (cytosol)
   Genes: WP_034831060.1 or WP_038644886.1

8. (S)-Malate:(acceptor) oxidoreductase, EC 1.1.5.4
   FAD + L-Malate → FADH2 + Oxaloacetate  (cytosol)
   Genes: WP_038644146.1

9. Oxaloacetate decarboxylase, EC 4.1.1.3
   H+ + Oxaloacetate → CO2 + Pyruvate  (cytosol)
   Genes: WP_034828669.1

10. D-lactate dehydrogenase, EC 1.1.1.28
   D-Lactate + NAD+ ⇌ H+ + NADH + Pyruvate  (cytosol)
   Genes: WP_038646822.1 or WP_038648053.1

11. Pyruvate formate lyase, EC 2.3.1.54
   CoA + Pyruvate → Acetyl-CoA + Formate  (cytosol)
   Genes: WP_038645342.1 or (WP_038645342.1 and WP_038647833.1) or (WP_038647831.1 and WP_038647833.1) or (WP_038645342.1 and WP_038647831.1 and WP_038647833.1)

12. Pyruvate flavodoxin oxidoreductase, EC 1.2.7.-, 1.2.7.1
   CoA + H+ + Pyruvate + Flavodoxin (oxidized) - obsolete → Acetyl-CoA + CO2 + Flavodoxin (reduced) - obsolete  (cytosol)
   Genes: (WP_034829111.1 and WP_038646816.1) or (WP_038645015.1 and WP_038646816.1)

13. Pyruvate synthase
   CoA + 2 Flavodoxin semi oxidized + Pyruvate → Acetyl-CoA + CO2 + 2 Flavodoxin reduced + H+  (cytosol)
   Genes: (WP_034829111.1 and WP_038646816.1) or (WP_038645015.1 and WP_038646816.1)

Genes: WP_038646653.1, WP_038648368.1, WP_038645725.1, WP_038646529.1, WP_038643602.1, WP_034831060.1, WP_038644886.1, WP_038645848.1, WP_038644146.1, WP_038646822.1, WP_038648053.1, WP_034828669.1, WP_038645342.1, WP_038647833.1, WP_038647831.1, WP_034829111.1, WP_038646816.1, WP_038645015.1, WP_038645722.1